Organism: Helicobacter valdiviensis. Proteins placed by automatic annotation (unreviewed entries).

Member: D-glycero-beta-D-manno-heptose 1-phosphate adenylyltransferase (EC 2.7.7.70); D-glycero-beta-D-manno-heptose-7-phosphate kinase (EC 2.7.1.167). Genes: hldE (B6S12_09165, A0A2W6MTZ4)
  D-glycero-beta-D-manno-heptose 1-phosphate + ATP + H(+) = ADP-D-glycero-beta-D-manno-heptose + diphosphate [RHEA:27465]
  D-glycero-beta-D-manno-heptose 7-phosphate + ATP = D-glycero-beta-D-manno-heptose 1,7-bisphosphate + ADP + H(+) [RHEA:27473]
Member: lipid IVA 3-deoxy-D-manno-octulosonic acid transferase (EC 2.4.99.12). Genes: B6S12_09325 (A0A2W6MU02)
  lipid IVA (E. coli) + CMP-3-deoxy-beta-D-manno-octulosonate = alpha-Kdo-(2->6)-lipid IVA (E. coli) + CMP + H(+) [RHEA:28066]

Pathway: LPS core biosynthesis (bacterial outer membrane biogenesis) in Helicobacter valdiviensis.
